Pathway: Mismatch repair - Xanthomonas campestris pv. campestris ATCC 33913
KEGG pathway xcc03430
Organism: Xanthomonas campestris pv. campestris ATCC 33913 (Prokaryotes > Bacteria > other Gammaproteobacteria > Xanthomonas)
Derived from the reference map by orthology, which does not show that the pathway is active here.
Class: Genetic Information Processing > Replication and repair

[Genes]
- mutS (XCC1207): DNA mismatch repair protein [K03555]
- mutL (XCC2298): DNA mismatch repair protein [K03572]
- uvrD (XCC4026): DNA helicase II [K03657; EC 5.6.2.4]
- sbcB (XCC1551): exodeoxyribonuclease I [K01141; EC 3.1.11.1]
- xseA (XCC2303): exodeoxyribonuclease VII large subunit [K03601; EC 3.1.11.6]
- xseB (XCC2599): exodeoxyribonuclease VII small subunit [K03602; EC 3.1.11.6]
- recJ (XCC1846): putative single stranded DNA exonuclease [K07462; EC 3.1.-.-]
- ssb (XCC2735): single-stranded DNA binding protein [K03111]
- dnaE1 (XCC1358): DNA polymerase III alpha chain [K02337; EC 2.7.7.7]
- dnaN (XCC0002): DNA polymerase III beta chain [K02338; EC 2.7.7.7]
- dnaX (XCC1001): DNA polymerase III tau and gamma subunits [K02343; EC 2.7.7.7]
- holA (XCC2617): DNA polymerase III delta subunit [K02340; EC 2.7.7.7]
- holB (XCC1023): DNA polymerase III delta' subunit [K02341; EC 2.7.7.7]
- dnaQ (XCC0988): DNA polymerase III epsilon chain [K02342; EC 2.7.7.7]
- holC (XCC0648): DNA polymerase III holoenzyme chi subunit [K02339; EC 2.7.7.7]
- lig1 (XCC1570): DNA ligase [K01972; EC 6.5.1.2]
